Pathway: Glutathione metabolism - Acidimicrobium ferrooxidans
KEGG pathway afo00480
Organism: Acidimicrobium ferrooxidans (Prokaryotes > Bacteria > Actinomycetota > Acidimicrobium)
The steps and any description are KEGG's general ones. This genome's genes are matched to them by orthology.
Only part of this genome's gene assignments is listed here.
Class: Metabolism > Metabolism of other amino acids

Reactions:
Glutathione => Glutathione disulfide. Hydrogen peroxide + 2 Glutathione <=> Glutathione disulfide + 2 H2O (R00274, EC 1.11.1.9). Catalysed by glutathione peroxidase: Afer_1201.
Glutathione => Cys-Gly + L-Glutamate. Glutathione + H2O <=> Cys-Gly + L-Glutamate (R00494, EC 3.4.19.13). Catalysed by gamma-glutamyltranspeptidase / glutathione hydrolase: Afer_0697.
Cys-Gly => Glycine + L-Cysteine. Cys-Gly + H2O <=> L-Cysteine + Glycine (R00899, EC 3.4.11.1). Catalysed by leucyl aminopeptidase: Afer_0724.
Glutathione + L-Amino acid => (5-L-Glutamyl)-L-amino acid + Cys-Gly. Glutathione + L-Amino acid <=> Cys-Gly + (5-L-Glutamyl)-L-amino acid (R01262, EC 2.3.2.2). Catalysed by gamma-glutamyltranspeptidase / glutathione hydrolase: Afer_0697.
R-S-Glutathione => R-S-Cysteinylglycine + L-Glutamate. R-S-Glutathione + H2O <=> R-S-Cysteinylglycine + L-Glutamate (R03916, EC 2.3.2.2). Catalysed by gamma-glutamyltranspeptidase / glutathione hydrolase: Afer_0697.
R-S-Cysteinylglycine => S-Substituted L-cysteine + Glycine. R-S-Cysteinylglycine + H2O <=> S-Substituted L-cysteine + Glycine (R04951, EC 3.4.11.1). Catalysed by leucyl aminopeptidase: Afer_0724.
NADP+ => NADPH. Isocitrate + NADP+ <=> 2-Oxoglutarate + CO2 + NADPH + H+ (R00267, EC 1.1.1.42). Catalysed by isocitrate dehydrogenase: Afer_1881, Afer_1984.
NADP+ => NADPH. 6-Phospho-D-gluconate + NADP+ <=> D-Ribulose 5-phosphate + CO2 + NADPH + H+ (R01528, EC 1.1.1.44). Catalysed by 6-phosphogluconate dehydrogenase: Afer_1093.
NADP+ => NADPH. beta-D-Glucose 6-phosphate + NADP+ <=> D-Glucono-1,5-lactone 6-phosphate + NADPH + H+ (R02736, EC 1.1.1.363, 1.1.1.49). Catalysed by glucose-6-phosphate 1-dehydrogenase: Afer_0496, Afer_1521.
